Receptor: ITGA8
Organism: Macaca mulatta

Ligands in cell-cell communication lists:
- FN1: listed by ConnectomeDB2025; inferred from the human pair; PMID 7559467, 7626807
- MFGE8: listed by ConnectomeDB2025; inferred from the human pair; PMID 27092791
- NPNT: listed by ConnectomeDB2025; inferred from the human pair; PMID 11470831
- SPP1: listed by ConnectomeDB2025; inferred from the human pair; PMID 35414038
- TGFB1: listed by ConnectomeDB2025; inferred from the human pair; PMID 12415008
- TGFB3: listed by ConnectomeDB2025; inferred from the human pair; PMID 12415008
- TNC: listed by ConnectomeDB2025; inferred from the human pair; PMID 7559467
- VTN: listed by ConnectomeDB2025; inferred from the human pair; PMID 7559467